Organism: Lotus japonicus
Source: MapMan bin assignment (MapMan store resource 543)

Genes assigned to this bin (2):
- lotjagi1g1v0704400
- lotjagi4g1v0383300

MapMan bin: RNA processing > pre-RNA splicing > U2-type-intron-specific major spliceosome > U1 small nuclear ribonucleoprotein particle (snRNP) > accessory protein activities > pre-mRNA-processing protein (PRP39)
Identifier: 16.1.1.1.5.3
Parent bin: RNA processing > pre-RNA splicing > U2-type-intron-specific major spliceosome > U1 small nuclear ribonucleoprotein particle (snRNP) > accessory protein activities
